A KEGG organism pathway
Organism: Noviherbaspirillum sp. UKPF54 (Prokaryotes > Bacteria > Betaproteobacteria > Noviherbaspirillum)
Derived from the reference map by orthology, which does not show that the pathway is active here.

[Reaction sequence 1]
1) L-Glutamate => N-Acetyl-L-glutamate. Acetyl-CoA + L-Glutamate <=> CoA + N-Acetyl-L-glutamate (R00259, EC 2.3.1.1). Catalysed by glutamate N-acetyltransferase / amino-acid N-acetyltransferase: argJ (FAY22_13765); amino-acid N-acetyltransferase: FAY22_04655.
2) N-Acetyl-L-glutamate => N-Acetyl-L-glutamate 5-phosphate. ATP + N-Acetyl-L-glutamate <=> ADP + N-Acetyl-L-glutamate 5-phosphate (R02649, EC 2.7.2.8). Catalysed by acetylglutamate kinase: argB (FAY22_15095).
3) N-Acetyl-L-glutamate 5-phosphate => N-Acetyl-L-glutamate 5-semialdehyde. N-Acetyl-L-glutamate 5-semialdehyde + Orthophosphate + NADP+ <=> N-Acetyl-L-glutamate 5-phosphate + NADPH + H+ (R03443, EC 1.2.1.38). Catalysed by N-acetyl-gamma-glutamyl-phosphate reductase: FAY22_21480.
4) N-Acetyl-L-glutamate 5-semialdehyde => N-Acetylornithine. N-Acetylornithine + 2-Oxoglutarate <=> N-Acetyl-L-glutamate 5-semialdehyde + L-Glutamate (R02283, EC 2.6.1.11). Catalysed by acetylornithine/N-succinyldiaminopimelate aminotransferase: FAY22_11970.
5) N-Acetylornithine <=> L-Ornithine. N-Acetylornithine + L-Glutamate <=> L-Ornithine + N-Acetyl-L-glutamate (R02282, EC 2.3.1.35). Catalysed by glutamate N-acetyltransferase / amino-acid N-acetyltransferase: argJ.

[Reaction sequence 2]
1) Carbamoyl phosphate + L-Ornithine => L-Citrulline. Carbamoyl phosphate + L-Ornithine <=> Orthophosphate + L-Citrulline (R01398, EC 2.1.3.3). Catalysed by ornithine carbamoyltransferase: argF (FAY22_11260).
2) L-Citrulline + L-Aspartate => N-(L-Arginino)succinate. ATP + L-Citrulline + L-Aspartate <=> AMP + Diphosphate + N-(L-Arginino)succinate (R01954, EC 6.3.4.5). Catalysed by argininosuccinate synthase: argG (FAY22_11265).
3) N-(L-Arginino)succinate => L-Arginine + Fumarate. N-(L-Arginino)succinate <=> Fumarate + L-Arginine (R01086, EC 4.3.2.1). Catalysed by argininosuccinate lyase: argH (FAY22_10825).

[Further reactions]
L-Glutamine => Carbamoyl phosphate. 2 ATP + L-Glutamine + HCO3- + H2O <=> 2 ADP + Orthophosphate + L-Glutamate + Carbamoyl phosphate (R00575, EC 6.3.5.5). Catalysed by carbamoyl-phosphate synthase large subunit: carB (FAY22_10470); carbamoyl-phosphate synthase small subunit: carA (FAY22_10475).
L-Arginine => L-Ornithine + Urea. L-Arginine + H2O <=> L-Ornithine + Urea (R00551, EC 3.5.3.1). Catalysed by arginase: rocF (FAY22_04190).
L-Glutamate <=> Ammonia. L-Glutamate + NAD+ + H2O <=> 2-Oxoglutarate + Ammonia + NADH + H+ (R00243, EC 1.4.1.2). Catalysed by glutamate dehydrogenase: FAY22_04315.
L-Glutamine => Ammonia. L-Glutamine + H2O <=> L-Glutamate + Ammonia (R00256, EC 6.3.5.5). Catalysed by carbamoyl-phosphate synthase large subunit: carB; carbamoyl-phosphate synthase small subunit: carA.
2-Oxoglutarate => L-Glutamate. L-Alanine + 2-Oxoglutarate <=> Pyruvate + L-Glutamate (R00258, EC 2.6.1.2). Catalysed by alanine-synthesizing transaminase: FAY22_05350.

Name of this pathway: Arginine biosynthesis - Noviherbaspirillum sp. UKPF54
KEGG pathway nok00220
Class: Metabolism > Amino acid metabolism

[Modules complete in this genome]
Ornithine biosynthesis, glutamate => ornithine (M00028)
Arginine biosynthesis, ornithine => arginine (M00844)
